D-alanine biosynthesis in Vagococcus humatus

Class: Amino-acid biosynthesis. Proteins placed by automatic annotation (unreviewed entries).

Sub-pathway: D-alanine from L-alanine
Step 1 of 1: alanine racemase (EC 5.1.1.1). Genes: C7P63_01480 (A0A3R9YXL4)
  L-alanine = D-alanine [RHEA:20249]
